One subsystem of EMBL GEMs Sphingomonas adhaesiva NBRC 15099, a genome-scale metabolic model of Sphingomonas adhaesiva NBRC 15099: 8 reactions and 4 genes.
The model file names no subsystems; reactions are grouped by the subsystem or pathway that their identifiers have in BiGG, VMH, KEGG or MetaCyc, so a group may be only a fragment of its pathway.

- H2O + NAD+ + Propanal => 2 H+ + NADH + Propionate (n-C3:0) in the cytosol. Aldehyde dehydrogenase  propanal  NAD, encoded by WP_066707880.1.
- H2O + NAD+ + Aminoacetaldehyde => Glycine + H+ + NADH in the cytosol. Aldehyde dehydrogenase  aminoacetaldehyde  NAD, encoded by WP_066707880.1.
- H2O + NAD+ + Hexanal => 2 H+ + Hexanoate (n-C6:0) + NADH in the cytosol. Aldehyde dehydrogenase  hexanal  NAD (EC 1.2.1.3, 1.2.1.36, 1.2.1.48), encoded by WP_066707880.1.
- H2O + Formamide => Formate + Ammonium in the cytosol. FORAMD (EC 3.5.1.49), encoded by WP_083956848.1.
- 2 Glyoxylate + H+ => CO2 + 2 Hydroxy 3 oxopropanoate in the cytosol. Glyoxalate carboligase (EC 4.1.1.47), no gene assigned.
- (R)-Glycerate + NAD+ <=> H+ + NADH + 2 Hydroxy 3 oxopropanoate in the cytosol. 2 hydroxy 3 oxopropionate reductase  NAD (EC 1.1.1, 1.1.1.60), encoded by WP_066711237.1.
- ATP + 2-Inosose => ADP + Dihydroxyacetone phosphate + 2 H+ + Malonate semialdehyde in the cytosol. Inositol catabolic reactions  lumped, no gene assigned.
- 2 H2O + Dextrin => 2 D-Glucose in the cytosol. Maltodextrin glucosidase  dextrin, encoded by WP_066711517.1.

Genes: WP_066707880.1, WP_083956848.1, WP_066711237.1, WP_066711517.1

Subsystem: Carbohydrates and related molecules